A KEGG organism pathway
Organism: Ferroglobus placidus (Prokaryotes > Archaea > Methanobacteriota > Ferroglobus)
The steps and any description are KEGG's general ones. This genome's genes are matched to them by orthology.

## Reactions
  D-Glucose 1-phosphate => UDP-glucose. UTP + D-Glucose 1-phosphate <=> Diphosphate + UDP-glucose (R00289, EC 2.7.7.9). Catalysed by UTP--glucose-1-phosphate uridylyltransferase: Ferp_2387.
  D-Glucose 1-phosphate <=> D-Glucose 6-phosphate (R08639, EC 5.4.2.2). Catalysed by phosphomannomutase / phosphoglucomutase: Ferp_0104.
  D-Glucose 6-phosphate <=> D-Fructose 6-phosphate (R00771, EC 5.3.1.9). Catalysed by glucose-6-phosphate isomerase, archaeal: Ferp_0726.

Name of this pathway: Starch and sucrose metabolism - Ferroglobus placidus
KEGG pathway fpl00500
Class: Metabolism > Carbohydrate metabolism
